Apoptosis - multiple species - Harpegnathos saltator (Jerdon's jumping ant)
KEGG pathway hst04215
Organism: Harpegnathos saltator (Jerdon's jumping ant) (Eukaryotes > Animals > Insects > Hymenoptera)
Derived from the reference map by orthology, which does not show that the pathway is active here.
Class: Cellular Processes > Cell growth and death

Apoptosis is an evolutionarily conserved process used by multicellular organisms to developmentally regulate cell number or to eliminate cells that are potentially detrimental to the organism. The major players are caspases, caspase inhibitors, members of the Bcl-2 family of pro- and anti-apoptotic proteins and adaptors of the Ced-4/APAF-1 type. Mammals, by comparison with Caenorhabditis and Drosophila, exhibit highly complex extrinsic and intrinsic pathways for apoptosis induction. However, recent analyses of whole genome sequences from cnidarians (e.g. Hydra) suggest that the caspase and Bcl-2 families were already highly complex in cnidarians and that Caenorhabditis and Drosophila lost many of the genes involved in apoptosis.

Interactions and regulation (reference wiring, genes placed by orthology)
* Key: -> activation, -| inhibition, => induced expression, =| repressed expression, --- binding, -+- dissociation, ..> indirect effect, -/- lost interaction, ... state change.
* Fadd -> Dredd
* Dredd -> 105185893 [CASP7]/105184990 [CASP7]/105181481 [CASP7]
* HtrA2 -| Diap2/Det
* Diap2/Det -| 105185893 [CASP7]/105184990 [CASP7]/105181481 [CASP7]
* Septin4 -| Diap2/Det
* CytC -> 105183168 [APAF1]
* wgn -> bsk (indirect effect)
* bsk -> 105183168 [APAF1] (indirect effect)
* 105183168 [APAF1] -> Dronc
* Dronc -> 105185893 [CASP7]/105184990 [CASP7]/105181481 [CASP7]
* 105182142 [BIRC7_8] group (105182142 [BIRC7_8], 105181285 [BIRC7_8], 105190269 [BIRC7_8], 112589121 [BIRC7_8]) -| 105185893 [CASP7]/105184990 [CASP7]/105181481 [CASP7]
* 105182142 [BIRC7_8] group -| Dronc (ubiquitination)

Genes
* Fadd (105183935): fas-associated death domain protein [K02373]
* Dredd (105190451): caspase-10-like isoform X1 [K04398; EC 3.4.22.61]
* 105185893: caspase-1 [K04397; EC 3.4.22.60]
* 105184990: caspase-1 [K04397; EC 3.4.22.60]
* 105181481: caspase-1 isoform X1 [K04397; EC 3.4.22.60]
* 105183539: uncharacterized protein LOC105183539 [K04570]
* CytC (105181387): cytochrome c-2 [K08738]
* 105183168: apoptotic protease-activating factor 1 isoform X1 [K02084]
* HtrA2 (105188006): serine protease HTRA2, mitochondrial isoform X1 [K08669; EC 3.4.21.108]
* Septin4 (105192277): septin-2 isoform X1 [K16943]
* Diap2 (105182143): baculoviral IAP repeat-containing protein 7 [K16060]
* Det (105190939): baculoviral IAP repeat-containing protein 5 [K08731]
* wgn (105180687): tumor necrosis factor receptor superfamily member wengen isoform X2 [K16679]
* bsk (105191959): stress-activated protein kinase JNK isoform X1 [K04440; EC 2.7.11.24]
* Dronc (105181636): caspase-3 [K20009; EC 3.4.22.-]
* 105182142: death-associated inhibitor of apoptosis 1 [K16061]
* 105181285: death-associated inhibitor of apoptosis 1 [K16061]
* 105190269: death-associated inhibitor of apoptosis 1 [K16061]
* 112589121: baculoviral IAP repeat-containing protein 3-like [K16061]
* Atg6 (105182938): beclin-1-like protein isoform X1 [K08334]
* Bruce (105184209): baculoviral IAP repeat-containing protein 6 isoform X1 [K10586; EC 2.3.2.23]
